XMP biosynthesis via de novo pathway in Actinopolyspora xinjiangensis

Class: Purine metabolism. Proteins placed by automatic annotation (unreviewed entries).

Sub-pathway: XMP from IMP
Step 1 of 1: IMP dehydrogenase (EC 1.1.1.205). Genes: guaB (SAMN04487905_102132, A0A1H0QAL4)
  IMP + NAD(+) + H2O = XMP + NADH + H(+) [RHEA:11708]
